Phosphonate and phosphinate metabolism in Aeromonas cavernicola
Subsystem of Aeromonadaceae.ensembl (danielriosgarza/NutritionOrNature), a genome-scale metabolic model of Aeromonas cavernicola. It holds 5 reactions and 6 genes.
The model file names no subsystems; reactions are grouped by the subsystem or pathway that their identifiers have in BiGG, VMH, KEGG or MetaCyc, so a group may be only a fragment of its pathway.

reaction | equation | compartment | EC | gene rule | PMID
CTP:ethanolamine-phosphate cytidylyltransferase | Ciliatine + CTP <=> H+ + PPi + CMPciliatine | cytosol | 2.7.7.14 | 1006623.3.peg.3419 | -
(2-Aminoethyl)phosphonate:pyruvate aminotransferase | Ciliatine + Pyruvate <=> L-Alanine + Phosphonoacetaldehyde | cytosol | 2.6.1.37 | 1114880.3.peg.2045 | -
2-Phosphonoacetaldehyde phosphonohydrolase | H2O + Phosphonoacetaldehyde => Acetaldehyde + H+ + Phosphate | cytosol | 3.11.1.1 | 1006623.3.peg.1694 or 1006623.3.peg.1993 | -
rxn02962 | Ciliatine + H2O2 <=> H+ + Phosphate + Aminoethanol | cytosol | 4.99.1.- | 1978237.6.peg.225 | -
Phosphonoacetate phosphonohydrolase | H2O + Fosfonet <=> Phosphate + Acetate | cytosol | 3.11.1.2 | 2059724.3.peg.861 | -

Genes: 1006623.3.peg.3419, 1006623.3.peg.1694, 1006623.3.peg.1993, 1114880.3.peg.2045, 1978237.6.peg.225, 2059724.3.peg.861